Organism: Methylocapsa palsarum. Proteins placed by automatic annotation (unreviewed entries).

Sub-pathway: succinyl-CoA from propanoyl-CoA
Step 1 of 3: propionyl-CoA carboxylase (EC 6.4.1.3). Genes: SAMN05444581_104129 (A0A1I3XXI2)
  propanoyl-CoA + hydrogencarbonate + ATP = (S)-methylmalonyl-CoA + ADP + phosphate + H(+) [RHEA:23720]

Pathway: propanoyl-CoA degradation (metabolic intermediate metabolism) in Methylocapsa palsarum.
